CDP-diacylglycerol biosynthesis in Aurantiacibacter atlanticus

Class: Phospholipid metabolism. Proteins placed by automatic annotation (unreviewed entries).

Sub-pathway: CDP-diacylglycerol from sn-glycerol 3-phosphate
Step 3 of 3: phosphatidate cytidylyltransferase (EC 2.7.7.41). Genes: CP97_08635 (A0A0H4VJY3)
  a 1,2-diacyl-sn-glycero-3-phosphate + CTP + H(+) = a CDP-1,2-diacyl-sn-glycerol + diphosphate [RHEA:16229]
